# Nutrient uptake > phosphorus assimilation > phosphate homeostasis > E3 ubiquitin ligase (NLA)

Organism: Tarenaya hassleriana
Source: MapMan bin assignment (PLAZA 5.0)

Genes assigned to this bin (3):
- THA.LOC104798480
- THA.LOC104825246
- THA.LOC104825972

Identifier: 25.3.3.2
Parent bin: Nutrient uptake > phosphorus assimilation > phosphate homeostasis
